# Cobalamin transport and metabolism - Mycolicibacterium celeriflavum
KEGG pathway mcee04980
Organism: Mycolicibacterium celeriflavum (Prokaryotes > Bacteria > Actinomycetota > Mycolicibacterium)
Derived from the reference map by orthology, which does not show that the pathway is active here.
Only part of this genome's gene assignments is listed here.
Class: Organismal Systems > Digestive system

## Interactions and regulation (reference wiring, genes placed by orthology)
* Key: -> activation, -| inhibition, => induced expression, =| repressed expression, --- binding, -+- dissociation, ..> indirect effect, -/- lost interaction, ... state change.
* MCEL_46520 [MMAB] -> Cob(II)alamin (binding/association)
* Cobamide coenzyme -> mutA/MCEL_10820 [MUT]

## Genes
* metH (MCEL_05020): methionine synthase [K00548; EC 2.1.1.13]
* MCEL_46520: cob(I)yrinic acid a,c-diamide adenosyltransferase [K00798; EC 2.5.1.17]
* MCEL_10820: methylmalonyl-CoA mutase [K01847; EC 5.4.99.2]
* mutA (MCEL_10830): methylmalonyl-CoA mutase small subunit [K01847; EC 5.4.99.2]
